Organism: Pseudochelatococcus contaminans. Proteins placed by automatic annotation (unreviewed entries).

Sub-pathway: 2-hydroxy-3-oxosuccinate from L-tartrate
Step 1 of 1: D-malate dehydrogenase (decarboxylating) (EC 1.1.1.83); tartrate dehydrogenase (EC 1.1.1.93); tartrate decarboxylase (EC 4.1.1.73). Genes: FHS81_002654 (A0A7W5Z5L6)
  (R)-malate + NAD(+) = pyruvate + CO2 + NADH [RHEA:18365]
  (2R,3S)-tartrate + NAD(+) = 2-hydroxy-3-oxosuccinate + NADH + H(+) [RHEA:16457]
  (2R,3R)-tartrate + NAD(+) = 2-hydroxy-3-oxosuccinate + NADH + H(+) [RHEA:15209]
  tartrate + NAD(+) = 2-hydroxy-3-oxosuccinate + NADH + H(+) [RHEA:18853]
  (2R,3R)-tartrate + H(+) = (R)-glycerate + CO2 [RHEA:13317]

Pathway: tartrate degradation (carbohydrate acid metabolism) in Pseudochelatococcus contaminans.
